Organism: Vibrio hangzhouensis. Proteins placed by automatic annotation (unreviewed entries).

Sub-pathway: malonyl-CoA from acetyl-CoA
Step 1 of 1: biotin carboxylase (EC 6.3.4.14). Genes: SAMN04488244_11666 (A0A1H6APD8)
  N(6)-biotinyl-L-lysyl-[protein] + hydrogencarbonate + ATP = N(6)-carboxybiotinyl-L-lysyl-[protein] + ADP + phosphate + H(+) [RHEA:13501]
Step 1 of 1: acetyl-CoA carboxytransferase (EC 2.1.3.15). Genes: accD (SAMN04488244_11432, A0A1H6A4R4), accA (SAMN04488244_12333, A0A1H6BL06)
  N(6)-carboxybiotinyl-L-lysyl-[protein] + acetyl-CoA = N(6)-biotinyl-L-lysyl-[protein] + malonyl-CoA [RHEA:54728]

Pathway: malonyl-CoA biosynthesis (lipid metabolism) in Vibrio hangzhouensis.
